Organism: Agromyces kandeliae. Proteins placed by automatic annotation (unreviewed entries).

Sub-pathway: (S)-lactate from pyruvate
Step 1 of 1: L-lactate dehydrogenase (EC 1.1.1.27). Genes: ldh (GJR97_10960, A0A6L5R2Y8)
  (S)-lactate + NAD(+) = pyruvate + NADH + H(+) [RHEA:23444]

Pathway: pyruvate fermentation to lactate (fermentation) in Agromyces kandeliae.
